Organism: Nicotiana attenuata. Proteins placed by automatic annotation (unreviewed entries).

Sub-pathway: CO(2) and NH(3) from urea (urease route)
Step 1 of 1: urease (EC 3.5.1.5). Genes: URE (A4A49_10320, A0A314KPZ0)
  urea + 2 H2O + H(+) = hydrogencarbonate + 2 NH4(+) [RHEA:20557]

Pathway: urea degradation (nitrogen metabolism) in Nicotiana attenuata.
